Protoporphyrin-IX biosynthesis in Neisseria chenwenguii

Class: Porphyrin-containing compound metabolism. Proteins placed by automatic annotation (unreviewed entries).

Sub-pathway: 5-aminolevulinate from L-glutamyl-tRNA(Glu)
Step 1 of 2: glutamyl-tRNA reductase (EC 1.2.1.70). Genes: hemA (BG910_03930, A0A220S0J6)
  (S)-4-amino-5-oxopentanoate + tRNA(Glu) + NADP(+) = L-glutamyl-tRNA(Glu) + NADPH + H(+) [RHEA:12344]
Step 2 of 2: glutamate-1-semialdehyde 2,1-aminomutase (EC 5.4.3.8). Genes: hemL (BG910_02910, A0A220S022)
  (S)-4-amino-5-oxopentanoate = 5-aminolevulinate [RHEA:14265]

Sub-pathway: coproporphyrinogen-III from 5-aminolevulinate
Step 1 of 4: porphobilinogen synthase (EC 4.2.1.24). Genes: BG910_02125 (A0A220RZX9)
  2 5-aminolevulinate = porphobilinogen + 2 H2O + H(+) [RHEA:24064]
Step 2 of 4: hydroxymethylbilane synthase (EC 2.5.1.61). Genes: hemC (BG910_10355, A0A220S3V5)
  4 porphobilinogen + H2O = hydroxymethylbilane + 4 NH4(+) [RHEA:13185]
Step 4 of 4: uroporphyrinogen decarboxylase (EC 4.1.1.37). Genes: hemE (BG910_00735, A0A220RZ44)
  uroporphyrinogen III + 4 H(+) = coproporphyrinogen III + 4 CO2 [RHEA:19865]

Sub-pathway: protoporphyrinogen-IX from coproporphyrinogen-III (AdoMet route)
Step 1 of 1: coproporphyrinogen dehydrogenase (EC 1.3.98.3). Genes: hemN (BG910_07840, A0A220S2F8)
  coproporphyrinogen III + 2 S-adenosyl-L-methionine = protoporphyrinogen IX + 2 5'-deoxyadenosine + 2 L-methionine + 2 CO2 [RHEA:15425]

Sub-pathway: protoporphyrin-IX from protoporphyrinogen-IX
Step 1 of 1. Genes: BG910_05705 (A0A220S1C0)
  protoporphyrinogen IX + 3 A = protoporphyrin IX + 3 AH2 [RHEA:62000]
